Amino acids and related molecules in Devosia lucknowensis L15
Subsystem of EMBL GEMs Devosia lucknowensis L15, a genome-scale metabolic model of Devosia lucknowensis L15. It holds 8 reactions and 6 genes.
The model file names no subsystems; reactions are grouped by the subsystem or pathway that their identifiers have in BiGG, VMH, KEGG or MetaCyc, so a group may be only a fragment of its pathway.

1. Arginase (ARGN_1), EC 3.5.3.1
   L-Arginine + H2O -> Urea + L Ornithine  (cytosol)
   Genes: WP_086469201.1

2. Ornithine carbamoyltransferase (OCBT_1), EC 2.1.3.3
   Carbamoyl phosphate + L Ornithine <-> L-Citrulline + H+ + Phosphate  (cytosol)
   Genes: WP_086470945.1

3. Dihydroxy acid dehydratase  2 3 dihydroxy 3 methylpentanoate (DHAD3)
   (R)-2,3-Dihydroxy-3-methylpentanoate -> H2O + R 2 Oxo 3 methylpentanoate  (cytosol)
   Genes: WP_086469380.1

4. Isoleucine dehydrogenase (ILEDHr), EC 1.4.1.20, 1.4.1.9
   H2O + L-Isoleucine + NAD+ <-> H+ + NADH + Ammonium + R 2 Oxo 3 methylpentanoate  (cytosol)

5. Imidazole glycerol 3 phosphate synthase (IG3PS_1), EC 2.4.2.-, 4.1.3.-, 4.3.2.
   L-Glutamine + 5-[(5-phospho-1-deoxyribulos-1-ylamino)methylideneamino]-1-(5-phosphoribosyl)imidazole-4-carboxamide -> 5-Amino-1-(5-Phospho-D-ribosyl)imidazole-4-carboxamide + D-erythro-1-(Imidazol-4-yl)glycerol 3-phosphate + L-Glutamate + 2 H+  (cytosol)
   Genes: WP_086471197.1

6. Histidinol phosphate transaminase (HSTPTr), EC 2.6.1.9
   L-Glutamate + 3-(Imidazol-4-yl)-2-oxopropyl phosphate -> 2-Oxoglutarate + H+ + L-Histidinol phosphate  (cytosol)
   Genes: WP_086471196.1 or WP_086471868.1

7. 5 deoxyribos 5 ylhomocysteinase (RHCYS), EC 4.4.1.21
   H2O + S-Ribosyl-L-homocysteine -> L-Homocysteine + D-Ribose  (cytosol)

8. O succinylhomoserine lyase  methanethiol (SHSL3), EC 4.2.99.9
   O-Succinyl-L-homoserine + Methanethiol -> H+ + L-Methionine + Succinate  (cytosol)